Organism: Brassica rapa ssp. Pekinensis
Source: ChinesecabbageCyc enzyme list, placed on PMN pathways by enzyme name (computationally predicted pathway/genome database)

Steps:
1. choline + ATP => H+ + phosphocholine + ADP (EC 2.7.1.32)
   enzyme: choline kinase, encoded by BRAA09G031090.3.5C, BRAA07G037260.3.5C
2. H+ + phosphocholine + CTP => CDP-choline + diphosphate (EC 2.7.7.15)
   enzyme: CTP:phosphocholine cytidylyltransferase, encoded by BRAA03G017030.3.5C, BRAA05G012770.3.5C, BRAA09G066200.3.5C, BRAA05G016140.3.5C, BRAA05G022810.3.5C, BRAA01G021630.3.5C
3. a 1,2-diacyl-sn-glycerol + CDP-choline => a phosphatidylcholine + CMP + H+ (EC 2.7.8.2)
   enzyme: diacylglycerol cholinephosphotransferase, encoded by BRAA09G061920.3.5C, BRAA06G009750.3.5C, BRAA06G040320.3.5C, BRAA02G037800.3.5C

Genes (12): BRAA09G031090.3.5C, BRAA07G037260.3.5C, BRAA03G017030.3.5C, BRAA05G012770.3.5C, BRAA09G066200.3.5C, BRAA05G016140.3.5C, BRAA05G022810.3.5C, BRAA01G021630.3.5C, BRAA09G061920.3.5C, BRAA06G009750.3.5C, BRAA06G040320.3.5C, BRAA02G037800.3.5C

Pathway name: phosphatidylcholine biosynthesis I

Identifier: PWY3O-450
Synonyms: CDP-choline pathway; Kennedy pathway
Pathway class: Phosphatidylcholine Biosynthesis
Evidence in the reference record: author statement, computational
References: PMID 16807089

Summary (from the reference record of this pathway):
General Background Phosphatidylcholine is one of the major constituents of membrane phospholipids in eukaryotes (see superpathway of phospholipid biosynthesis II (plants)). It is also present in the membranes of some bacteria. The phosphatidylcholine biosynthetic pathways vary among different organisms. At least four alternative routes have been reported in plants (see 1-4 below, [PMID 16666397, 16666464, 11115895, 7998981, 15147879]). Additional routes were reported in animals and yeast (see 1 and 5 below, [PMID 438165, 16246068] and reviewed in [PMID 18204095, 17010666]) and bacteria (see 1, 5 and 6 below, [PMID 10858449, 14756787] and reviewed in [PMID 14663079, 20656373]). 1) The first pathway (depicted here) is a branch of the Kennedy pathway for the de novo biosynthesis of phosphatidylethanolamine (a phosphatidylethanolamine) and phosphatidylcholine (a phosphatidylcholine) in eukaryotes (reviewed in [PMID 20503434]) (see also phosphatidylethanolamine biosynthesis II). 2) The second pathway (phosphatidylcholine biosynthesis II) depends on three consecutive N-methylation steps that are carried out on phospho-bases, phosphoethanolamine, phospho-N-methylethanolamine, and phospho-N-dimethylethanolamine. 3) The third pathway (phosphatidylcholine biosynthesis III) depends on an initial N-methylation with phospho-base phosphoethanolamine, and followed by two downstream N-methylations on phosphatidyl-bases, phosphatidyl-N-methylethanolamine and phosphatidyl-N-dimethylethanolamine. In plants, phosphatidyl-N-methylethanolamine is believed to be derived from CDP-methylethanolamine, whereas in animals, it is a direct methylation product from phosphatidylethanolamine [PMID 438165]. 4) The fourth pathway (phosphatidylcholine biosynthesis IV) depends on two N-methylations with phospho-base phosphoethanolamine and phospho-N-methylethanolamine, followed by a downstream N-methylation on phosphatidyl-base phosphatidyl-N-dimethylethanolamine. 5) The fifth pathway (phosphatidylcholine biosynthesis V) depends on the direct conversion of the phosphatidyl-base phosphatidylethanolamine to phosphatidylcholine by successive methylations. 6) The sixth pathway (phosphatidylcholine biosynthesis VI) involves a one-step direct condensation of choline with CDP-diacylglycerol to form phosphatidylcholine by the bacterial enzyme phosphatidylcholine synthase (EC 2.7.8.24). About This Pathway This pathway depends on choline kinase and on the availability of choline. Animals obtain choline, an essential nutrient, primarily from the diet. They can also produce choline by conversion of phosphatidylethanolamine to phosphatidylcholine (see 5 above) followed by catabolism of phosphatidylcholine to choline (see pathway phospholipases) (reviewed in [PMID 18204095]). The yeast Saccharomyces cerevisiae also utilizes the pathway shown here, although the methylation pathway shown in phosphatidylcholine biosynthesis V is its primary pathway. In the pathway shown here, either exogenous choline is taken up by active transport, or endogenous choline can be obtained from phosphatidylcholine turnover (reviewed in [PMID 17010666, 16246068]). It is generally accepted that plants produce phosphatidylcholine via a mixed CDP-choline and methylation pathway (in [PMID 15147879]) (see pathway superpathway of phosphatidylcholine biosynthesis). Choline kinase activity has been reported from a number of plants such as Arabidopsis [PMID 15147879], soybean [PMID 8934624] and castor bean [PMID 2925673]. In Arabidopsis, this pathway is significant when the plants are under salt stress [PMID 2925673]. In addition, this pathway has been identified in the bacterium Treponema denticola [PMID 14756787].
